Isopentenyl diphosphate biosynthesis via DXP pathway in Mycobacterium fragae

Class: Isoprenoid biosynthesis. Proteins placed by automatic annotation (unreviewed entries).

Sub-pathway: isopentenyl diphosphate from 1-deoxy-D-xylulose 5-phosphate
Step 1 of 6: 1-deoxy-D-xylulose-5-phosphate reductoisomerase (EC 1.1.1.267). Genes: dxr (AWC06_12965, A0A1X1UX24)
  2-C-methyl-D-erythritol 4-phosphate + NADP(+) = 1-deoxy-D-xylulose 5-phosphate + NADPH + H(+) [RHEA:13717]
Step 2 of 6: 2-C-methyl-D-erythritol 4-phosphate cytidylyltransferase (EC 2.7.7.60). Genes: ispD (AWC06_18755, A0A1X1UNX6)
  2-C-methyl-D-erythritol 4-phosphate + CTP + H(+) = 4-CDP-2-C-methyl-D-erythritol + diphosphate [RHEA:13429]
Step 3 of 6: 4-(cytidine 5'-diphospho)-2-C-methyl-D-erythritol kinase (EC 2.7.1.148). Genes: ispE (AWC06_09530, A0A1X1V3F5)
  4-CDP-2-C-methyl-D-erythritol + ATP = 4-CDP-2-C-methyl-D-erythritol 2-phosphate + ADP + H(+) [RHEA:18437]
Step 4 of 6: 2-C-methyl-D-erythritol 2,4-cyclodiphosphate synthase (EC 4.6.1.12). Genes: ispF (AWC06_18760, A0A1X1UNR5)
  4-CDP-2-C-methyl-D-erythritol 2-phosphate = 2-C-methyl-D-erythritol 2,4-cyclic diphosphate + CMP [RHEA:23864]
Step 5 of 6: (E)-4-hydroxy-3-methylbut-2-enyl-diphosphate synthase (flavodoxin) (EC 1.17.7.3). Genes: ispG (AWC06_12955, A0A1X1UX61)
  (2E)-4-hydroxy-3-methylbut-2-enyl diphosphate + oxidized [flavodoxin] + H2O + 2 H(+) = 2-C-methyl-D-erythritol 2,4-cyclic diphosphate + reduced [flavodoxin] [RHEA:43604]
Step 6 of 6: 4-hydroxy-3-methylbut-2-enyl diphosphate reductase (EC 1.17.7.4). Genes: ispH (AWC06_05435, A0A1X1V6Q7)
  dimethylallyl diphosphate + 2 oxidized [2Fe-2S]-[ferredoxin] + H2O = (2E)-4-hydroxy-3-methylbut-2-enyl diphosphate + 2 reduced [2Fe-2S]-[ferredoxin] + 2 H(+) [RHEA:24825]
  isopentenyl diphosphate + 2 oxidized [2Fe-2S]-[ferredoxin] + H2O = (2E)-4-hydroxy-3-methylbut-2-enyl diphosphate + 2 reduced [2Fe-2S]-[ferredoxin] + 2 H(+) [RHEA:24488]
